# Oxidative phosphorylation - Helicobacter typhlonius
KEGG pathway hty00190
Organism: Helicobacter typhlonius (Prokaryotes > Bacteria > Campylobacterota > Helicobacter)
The steps and any description are KEGG's general ones. This genome's genes are matched to them by orthology.
Class: Metabolism > Energy metabolism

[Reactions]
Succinate + Quinone => Fumarate + Hydroquinone. Quinone + Succinate <=> Hydroquinone + Fumarate (R02164, EC 1.3.5.1). Catalysed by succinate dehydrogenase flavoprotein subunit: BN2458_PEG1914; succinate dehydrogenase cytochrome b subunit: BN2458_PEG1071; succinate dehydrogenase iron-sulfur subunit: BN2458_PEG1913; succinate dehydrogenase subunit C: BN2458_PEG1915.
Ubiquinone + NADH + H+ => Ubiquinol + NAD+. Ubiquinone + NADH + H+ + 4 H+ <=> Ubiquinol + NAD+ + 4 H+ (R11945, EC 7.1.1.2). Catalysed by NADH-quinone oxidoreductase subunit A: BN2458_PEG0830; NADH-quinone oxidoreductase subunit B: BN2458_PEG0829; NADH-quinone oxidoreductase subunit C: BN2458_PEG0828; NADH-quinone oxidoreductase subunit D: BN2458_PEG0827; NADH-quinone oxidoreductase subunit E: BN2458_PEG0826; NADH-quinone oxidoreductase subunit F: BN2458_PEG0825; NADH-quinone oxidoreductase subunit G: BN2458_PEG0824; NADH-quinone oxidoreductase subunit H: BN2458_PEG0823; NADH-quinone oxidoreductase subunit I: BN2458_PEG0822; NADH-quinone oxidoreductase subunit J: BN2458_PEG0821; NADH-quinone oxidoreductase subunit K: BN2458_PEG0820; NADH-quinone oxidoreductase subunit L: BN2458_PEG0819; NADH-quinone oxidoreductase subunit M: BN2458_PEG0818; NADH-quinone oxidoreductase subunit N: BN2458_PEG0817.

[Other genes on the map]
BN2458_PEG0134: NADH dehydrogenase [K03885; EC 1.6.5.9]
BN2458_PEG0087: Ubiquinol-cytochrome C reductase iron-sulfur subunit [K00411; EC 7.1.1.8]
BN2458_PEG0088: Ubiquinol--cytochrome c reductase, cytochrome B subunit [K00412]
BN2458_PEG0089: ubiquinol cytochrome C oxidoreductase, cytochrome C1 subunit [K00413]
BN2458_PEG2004: Cytochrome c oxidase subunit CcoN [K00404; EC 7.1.1.9]
BN2458_PEG2003: Cytochrome c oxidase subunit CcoO [K00405]
BN2458_PEG2002: Cytochrome c oxidase subunit CcoQ [K00407]
BN2458_PEG2001: Cytochrome c oxidase subunit CcoP [K00406]
BN2458_PEG0424: Cytochrome C553 (soluble cytochrome f) [K08738]
BN2458_PEG0529: ATP synthase alpha chain [K02111; EC 7.1.2.2, 7.2.2.1]
BN2458_PEG0527: ATP synthase beta chain [K02112; EC 7.1.2.2, 7.2.2.1]
BN2458_PEG0528: ATP synthase gamma chain [K02115]
BN2458_PEG0530: ATP synthase delta chain [K02113]
BN2458_PEG0526: ATP synthase epsilon chain [K02114]
BN2458_PEG1652: ATP synthase F0 sector subunit a [K02108]
BN2458_PEG0531: ATP synthase F0 sector subunit b [K02109]
BN2458_PEG0532: ATP synthase F0 sector subunit b' [K02109]
BN2458_PEG0719: Hypothetical protein [K02110]
BN2458_PEG1577: ATP synthase F0 sector subunit c [K02110]
BN2458_PEG1056: Inorganic pyrophosphatase [K01507; EC 3.6.1.1]
BN2458_PEG1567: Polyphosphate kinase [K00937; EC 2.7.4.1]
BN2458_PEG0278: UDP-galactose-lipid carrier transferase [K22468; EC 2.7.4.34]

[Modules complete in this genome]
Cytochrome c oxidase, cbb3-type (M00156)
NADH:quinone oxidoreductase, prokaryotes (M00144)
Cytochrome bc1 complex respiratory unit (M00151)
F-type ATPase, prokaryotes and chloroplasts (M00157)
